# Lysine biosynthesis - Malaciobacter marinus
KEGG pathway amar00300
Organism: Malaciobacter marinus (Prokaryotes > Bacteria > Campylobacterota > Malaciobacter)
Genes are placed on KEGG's reference pathway by orthology. The organism may not use every step.
Class: Metabolism > Amino acid metabolism

Lysine biosynthesis, succinyl-DAP pathway, aspartate => lysine (module M00016, complete in this genome):
1) L-Aspartate => 4-Phospho-L-aspartate. ATP + L-Aspartate <=> ADP + 4-Phospho-L-aspartate (R00480, EC 2.7.2.4). Catalysed by aspartate kinase: lysC (AMRN_1383), AMRN_1580.
2) 4-Phospho-L-aspartate => L-Aspartate 4-semialdehyde. L-Aspartate 4-semialdehyde + Orthophosphate + NADP+ <=> 4-Phospho-L-aspartate + NADPH + H+ (R02291, EC 1.2.1.11). Catalysed by aspartate-semialdehyde dehydrogenase: asd (AMRN_1898).
3) L-Aspartate 4-semialdehyde => (2S,4S)-4-Hydroxy-2,3,4,5-tetrahydrodipicolinate. L-Aspartate 4-semialdehyde + Pyruvate <=> (2S,4S)-4-Hydroxy-2,3,4,5-tetrahydrodipicolinate + H2O (R10147, EC 4.3.3.7). Catalysed by 4-hydroxy-tetrahydrodipicolinate synthase: dapA (AMRN_1808).
4) (2S,4S)-4-Hydroxy-2,3,4,5-tetrahydrodipicolinate => 2,3,4,5-Tetrahydrodipicolinate. 2,3,4,5-Tetrahydrodipicolinate + NAD+ + H2O <=> (2S,4S)-4-Hydroxy-2,3,4,5-tetrahydrodipicolinate + NADH + H+ (R04198, EC 1.17.1.8). Catalysed by 4-hydroxy-tetrahydrodipicolinate reductase: dapB (AMRN_0324). Alternatively: 2,3,4,5-Tetrahydrodipicolinate + NADP+ + H2O <=> (2S,4S)-4-Hydroxy-2,3,4,5-tetrahydrodipicolinate + NADPH + H+ (R04199, EC 1.17.1.8). Catalysed by 4-hydroxy-tetrahydrodipicolinate reductase: dapB.
5) 2,3,4,5-Tetrahydrodipicolinate => N-Succinyl-2-L-amino-6-oxoheptanedioate. Succinyl-CoA + 2,3,4,5-Tetrahydrodipicolinate + H2O <=> CoA + N-Succinyl-2-L-amino-6-oxoheptanedioate (R04365, EC 2.3.1.117). Catalysed by 2,3,4,5-tetrahydropyridine-2,6-dicarboxylate N-succinyltransferase: dapD (AMRN_1119).
6) N-Succinyl-2-L-amino-6-oxoheptanedioate <=> N-Succinyl-LL-2,6-diaminoheptanedioate. N-Succinyl-LL-2,6-diaminoheptanedioate + 2-Oxoglutarate <=> N-Succinyl-2-L-amino-6-oxoheptanedioate + L-Glutamate (R04475, EC 2.6.1.17). Catalysed by acetylornithine/N-succinyldiaminopimelate aminotransferase: argD (AMRN_2453).
7) N-Succinyl-LL-2,6-diaminoheptanedioate => LL-2,6-Diaminoheptanedioate. N-Succinyl-LL-2,6-diaminoheptanedioate + H2O <=> Succinate + LL-2,6-Diaminoheptanedioate (R02734, EC 3.5.1.18). Catalysed by succinyl-diaminopimelate desuccinylase: dapE (AMRN_1217).
8) LL-2,6-Diaminoheptanedioate <=> meso-2,6-Diaminoheptanedioate (R02735, EC 5.1.1.7). Catalysed by diaminopimelate epimerase: dapF (AMRN_0140).
9) meso-2,6-Diaminoheptanedioate => L-Lysine. meso-2,6-Diaminoheptanedioate <=> L-Lysine + CO2 (R00451, EC 4.1.1.20). Catalysed by diaminopimelate decarboxylase: lysA (AMRN_0304).

Further reactions:
2-Oxoadipate <=> L-2-Aminoadipate. L-2-Aminoadipate + 2-Oxoglutarate <=> 2-Oxoadipate + L-Glutamate (R01939, EC 2.6.1.39). Catalysed by 2-aminoadipate transaminase: AMRN_1873.
meso-2,6-Diaminoheptanedioate => UDP-N-acetylmuramoyl-L-alanyl-gamma-D-glutamyl-meso-2,6-diaminopimelate. ATP + UDP-N-acetylmuramoyl-L-alanyl-D-glutamate + meso-2,6-Diaminoheptanedioate <=> ADP + Orthophosphate + UDP-N-acetylmuramoyl-L-alanyl-gamma-D-glutamyl-meso-2,6-diaminopimelate (R02788, EC 6.3.2.13). Catalysed by UDP-N-acetylmuramoyl-L-alanyl-D-glutamate--2,6-diaminopimelate ligase: murE (AMRN_0655).
UDP-N-acetylmuramoyl-L-alanyl-gamma-D-glutamyl-meso-2,6-diaminopimelate => UDP-N-acetylmuramoyl-L-alanyl-D-glutamyl-6-carboxy-L-lysyl-D-alanyl-D-alanine. ATP + UDP-N-acetylmuramoyl-L-alanyl-gamma-D-glutamyl-meso-2,6-diaminopimelate + D-Alanyl-D-alanine <=> ADP + Orthophosphate + UDP-N-acetylmuramoyl-L-alanyl-D-glutamyl-6-carboxy-L-lysyl-D-alanyl-D-alanine (R04617, EC 6.3.2.10). Catalysed by UDP-N-acetylmuramoyl-tripeptide--D-alanyl-D-alanine ligase: murF (AMRN_0918).
L-Homoserine <=> L-Aspartate 4-semialdehyde. L-Homoserine + NAD+ <=> L-Aspartate 4-semialdehyde + NADH + H+ (R01773, EC 1.1.1.3). Catalysed by homoserine dehydrogenase: hom (AMRN_0111).
L-Homoserine <=> L-Aspartate 4-semialdehyde. L-Homoserine + NADP+ <=> L-Aspartate 4-semialdehyde + NADPH + H+ (R01775, EC 1.1.1.3). Catalysed by homoserine dehydrogenase: hom.

Modules complete in this genome:
Lysine biosynthesis, succinyl-DAP pathway, aspartate => lysine (M00016)
